# Riboflavin metabolism - Arcticibacterium luteifluviistationis
KEGG pathway als00740
Organism: Arcticibacterium luteifluviistationis (Prokaryotes > Bacteria > Bacteroidota > Arcticibacterium)
Projected from a reference pathway through KEGG orthologs, so not all of it need apply to this organism.
Class: Metabolism > Metabolism of cofactors and vitamins

Riboflavin biosynthesis, plants and bacteria, GTP => riboflavin/FMN/FAD (module M00125, partly present)
1) GTP => 2,5-Diamino-6-(5-phospho-D-ribosylamino)pyrimidin-4(3H)-one. GTP + 4 H2O <=> Formate + 2,5-Diamino-6-(5-phospho-D-ribosylamino)pyrimidin-4(3H)-one + 2 Orthophosphate (R00425, EC 3.5.4.25). Catalysed by 3,4-dihydroxy 2-butanone 4-phosphate synthase / GTP cyclohydrolase II: DJ013_00030.
2) 2,5-Diamino-6-(5-phospho-D-ribosylamino)pyrimidin-4(3H)-one => 5-Amino-6-(5'-phosphoribosylamino)uracil. 2,5-Diamino-6-(5-phospho-D-ribosylamino)pyrimidin-4(3H)-one + H2O <=> 5-Amino-6-(5'-phosphoribosylamino)uracil + Ammonia (R03459, EC 3.5.4.26). Catalysed by diaminohydroxyphosphoribosylaminopyrimidine deaminase / 5-amino-6-(5-phosphoribosylamino)uracil reductase: ribD (DJ013_14820).
3) 5-Amino-6-(5'-phosphoribosylamino)uracil => 5-Amino-6-(5'-phospho-D-ribitylamino)uracil. 5-Amino-6-(5'-phospho-D-ribitylamino)uracil + NADP+ <=> 5-Amino-6-(5'-phosphoribosylamino)uracil + NADPH + H+ (R03458, EC 1.1.1.193). Catalysed by diaminohydroxyphosphoribosylaminopyrimidine deaminase / 5-amino-6-(5-phosphoribosylamino)uracil reductase: ribD.
4) 5-Amino-6-(5'-phospho-D-ribitylamino)uracil => 5-Amino-6-(1-D-ribitylamino)uracil. Reaction R07280. No gene is listed for this step.
5) New starting compound: D-Ribulose 5-phosphate => L-3,4-Dihydroxybutan-2-one 4-phosphate. D-Ribulose 5-phosphate <=> L-3,4-Dihydroxybutan-2-one 4-phosphate + Formate (R07281, EC 4.1.99.12). Catalysed by 3,4-dihydroxy 2-butanone 4-phosphate synthase / GTP cyclohydrolase II: DJ013_00030.
6) 5-Amino-6-(1-D-ribitylamino)uracil + L-3,4-Dihydroxybutan-2-one 4-phosphate => 6,7-Dimethyl-8-(D-ribityl)lumazine. 5-Amino-6-(1-D-ribitylamino)uracil + L-3,4-Dihydroxybutan-2-one 4-phosphate <=> 6,7-Dimethyl-8-(D-ribityl)lumazine + 2 H2O + Orthophosphate (R04457, EC 2.5.1.78). Catalysed by 6,7-dimethyl-8-ribityllumazine synthase: DJ013_16720.
7) 6,7-Dimethyl-8-(D-ribityl)lumazine => Riboflavin. 2 6,7-Dimethyl-8-(D-ribityl)lumazine <=> Riboflavin + 5-Amino-6-(1-D-ribitylamino)uracil (R00066, EC 2.5.1.9). Catalysed by riboflavin synthase: DJ013_03390.
8) Riboflavin => FMN. ATP + Riboflavin <=> ADP + FMN (R00549, EC 2.7.1.26). Catalysed by riboflavin kinase / FMN adenylyltransferase: DJ013_03775.
9) FMN => FAD. ATP + FMN <=> Diphosphate + FAD (R00161, EC 2.7.7.2). Catalysed by riboflavin kinase / FMN adenylyltransferase: DJ013_03775.

Further reactions
  FMN => Riboflavin. FMN + H2O <=> Riboflavin + Orthophosphate (R00548, EC 3.1.3.2). Catalysed by tartrate-resistant acid phosphatase type 5: DJ013_18335.
  Dimethylallyl diphosphate => Dimethylallyl phosphate. Dimethylallyl diphosphate + H2O <=> Dimethylallyl phosphate + Orthophosphate (R12896, EC 3.6.1.-). Catalysed by ADP-ribose diphosphatase: DJ013_01645.
